Organism: Salipaludibacillus neizhouensis. Proteins placed by automatic annotation (unreviewed entries).

Sub-pathway: S-adenosylmethioninamine from S-adenosyl-L-methionine
Step 1 of 1: adenosylmethionine decarboxylase (EC 4.1.1.50). Genes: speH (CR203_12690, A0A3A9K8I8)
  S-adenosyl-L-methionine + H(+) = S-adenosyl 3-(methylsulfanyl)propylamine + CO2 [RHEA:15981]

Pathway: S-adenosylmethioninamine biosynthesis (amine and polyamine biosynthesis) in Salipaludibacillus neizhouensis.
